L-rhamnose metabolism in Rhizobium album

Class: Carbohydrate metabolism. Proteins placed by automatic annotation (unreviewed entries).

Member: L-rhamnose mutarotase (EC 5.1.3.32). Genes: rhaM (DEM27_07350, A0A2U2DVV9)
  alpha-L-rhamnose = beta-L-rhamnose [RHEA:25584]
